Cornified envelope formation - Fermentimonas caenicola
KEGG pathway pbt04382
Organism: Fermentimonas caenicola (Prokaryotes > Bacteria > Bacteroidota > Fermentimonas)
The steps and any description are KEGG's general ones. This genome's genes are matched to them by orthology.
Only part of this genome's gene assignments is listed here.
Class: Organismal Systems > Development and regeneration

## Genes
* neg-1 (ING2E5B_0331): glucosylceramidase [K01201; EC 3.2.1.45]
* hutH (ING2E5B_1135): histidine ammonia-lyase [K01745; EC 4.3.1.3]
